Organism: Miscanthus sinensis
Source: MapMan bin assignment (PLAZA 5.0)

Genes assigned to this bin (11):
Misin01G489300, Misin02G480000, Misin03G312900, Misin04G333500, Misin05G059800, Misin06G013300, Misin07G105000, Misin08G104600, Misin18G162300, Misin19G156600, MisinT166400

MapMan bin: Phytohormone action > brassinosteroid > perception and signal transduction > transcription factor (BES/BZR)
Identifier: 11.3.2.4
Parent bin: Phytohormone action > brassinosteroid > perception and signal transduction
